Organism: Pseudomonas viridiflava ICMP 13104. Proteins placed by automatic annotation (unreviewed entries).

Member: chorismate lyase (EC 4.1.3.40). Genes: ubiC (AO067_05005, A0A0W0HJS6)
  chorismate = 4-hydroxybenzoate + pyruvate [RHEA:16505]
Member: 4-hydroxybenzoate polyprenyltransferase (EC 2.5.1.39). Genes: ubiA (AO067_05000, A0A0W0HJA3)
  all-trans-octaprenyl diphosphate + 4-hydroxybenzoate = 4-hydroxy-3-(all-trans-octaprenyl)benzoate + diphosphate [RHEA:27782]
Member: 4-hydroxy-3-polyprenylbenzoate decarboxylase (EC 4.1.1.98). Genes: ubiD (AO067_05965, A0A0W0HXD5)
  a 4-hydroxy-3-(all-trans-polyprenyl)benzoate + H(+) = a 2-(all-trans-polyprenyl)phenol + CO2 [RHEA:41680]
Member: 3-demethylubiquinol 3-O-methyltransferase (EC 2.1.1.64); 2-polyprenyl-6-hydroxyphenol methylase (EC 2.1.1.222). Genes: ubiG (AO067_08665, A0A0W0HT32)
  a 3-demethylubiquinol + S-adenosyl-L-methionine = a ubiquinol + S-adenosyl-L-homocysteine + H(+) [RHEA:44380]
  a 3-(all-trans-polyprenyl)benzene-1,2-diol + S-adenosyl-L-methionine = a 2-methoxy-6-(all-trans-polyprenyl)phenol + S-adenosyl-L-homocysteine + H(+) [RHEA:31411]
Member: 3-demethoxyubiquinol 3-hydroxylase (EC 1.14.99.60). Genes: coq7 (AO067_02050, A0A0W0IAX0)
  a 5-methoxy-2-methyl-3-(all-trans-polyprenyl)benzene-1,4-diol + AH2 + O2 = a 3-demethylubiquinol + A + H2O [RHEA:50908]
Other members. Genes: AO067_06055 (A0A0W0HX97), ubiK (AO067_03605, A0A0W0ID35), ubiB (AO067_06985, A0A0W0II35), ubiJ (AO067_06990, A0A0W0IIG4)

Pathway: ubiquinone biosynthesis (cofactor biosynthesis) in Pseudomonas viridiflava ICMP 13104.
